Organism: Caenimonas sedimenti. Proteins placed by automatic annotation (unreviewed entries).

Sub-pathway: iminoaspartate from L-aspartate (oxidase route)
Step 1 of 1: L-aspartate oxidase (EC 1.4.3.16). Genes: nadB (FN976_05720, A0A562ZVJ9)
  L-aspartate + O2 = iminosuccinate + H2O2 [RHEA:25876]

Sub-pathway: quinolinate from L-kynurenine
Step 2 of 3: kynureninase (EC 3.7.1.3). Genes: kynU (FN976_18990, A0A562ZLU3)
  3-hydroxy-L-kynurenine + H2O = 3-hydroxyanthranilate + L-alanine + H(+) [RHEA:25143]
  L-kynurenine + H2O = anthranilate + L-alanine + H(+) [RHEA:16813]

Sub-pathway: quinolinate from iminoaspartate
Step 1 of 1: quinolinate synthase (EC 2.5.1.72). Genes: nadA (FN976_05755, A0A562ZV05)
  iminosuccinate + dihydroxyacetone phosphate = quinolinate + phosphate + 2 H2O + H(+) [RHEA:25888]

Sub-pathway: nicotinate D-ribonucleotide from quinolinate
Step 1 of 1: nicotinate-nucleotide diphosphorylase (carboxylating) (EC 2.4.2.19). Genes: nadC (FN976_05760, A0A562ZUD4)
  nicotinate beta-D-ribonucleotide + CO2 + diphosphate = quinolinate + 5-phospho-alpha-D-ribose 1-diphosphate + 2 H(+) [RHEA:12733]

Sub-pathway: deamido-NAD(+) from nicotinate D-ribonucleotide
Step 1 of 1: nicotinate-nucleotide adenylyltransferase (EC 2.7.7.18). Genes: nadD (FN976_16820, A0A562ZPB6)
  nicotinate beta-D-ribonucleotide + ATP + H(+) = deamido-NAD(+) + diphosphate [RHEA:22860]

Sub-pathway: NAD(+) from deamido-NAD(+) (L-Gln route)
Step 1 of 1: NAD(+) synthase (glutamine-hydrolyzing) (EC 6.3.5.1). Genes: nadE (FN976_08055, A0A562ZTJ8)
  deamido-NAD(+) + L-glutamine + ATP + H2O = L-glutamate + AMP + diphosphate + NAD(+) + H(+) [RHEA:24384]

Sub-pathway: NAD(+) from deamido-NAD(+) (ammonia route)
Step 1 of 1: NAD(+) synthase (EC 6.3.1.5). Genes: nadE (FN976_28240, A0A562ZDT4)
  deamido-NAD(+) + NH4(+) + ATP = AMP + diphosphate + NAD(+) + H(+) [RHEA:21188]

Pathway: NAD(+) biosynthesis (cofactor biosynthesis) in Caenimonas sedimenti.
